D-gluconate degradation in Brassica oleracea var. oleracea

Class: Carbohydrate acid metabolism. Proteins placed by automatic annotation (unreviewed entries).

Member: gluconokinase (EC 2.7.1.12). Genes: Bo7g016290 (A0A0D3D3N0), Bo9g024250 (A0A0D3E327)
  D-gluconate + ATP = 6-phospho-D-gluconate + ADP + H(+) [RHEA:19433]
